EMBL GEMs Listeria monocytogenes EGD e: Membrane bioenergetics
Organism: Listeria monocytogenes EGD e
4 reactions and 9 genes.
The model file names no subsystems; reactions are grouped by the subsystem or pathway that their identifiers have in BiGG, VMH, KEGG or MetaCyc, so a group may be only a fragment of its pathway.

1. FMN reductase  NADPH dependent
   FMN + H+ + NADPH → NADP+ + Flavin mononucleotide reduced  (cytosol)
   Genes: NP_464461.1

2. Menaquinol oxidase  71 protons
   2 H+ [cytosol] + 0.5 O2 [cytosol] + Menaquinol 7 [cytosol] → H2O [cytosol] + 2 H+ [extracellular space] + Menaquinone 7 [cytosol]
   Genes: NP_466239.1 and NP_466240.1

3. NADH dehydrogenase  Menaquinone 7  no proton
   H+ + NADH + Menaquinone 7 → NAD+ + Menaquinol 7  (cytosol)
   Genes: NP_465912.1 or NP_466161.1

4. Menauinol oxidase  72 protons
   4 H+ [cytosol] + 0.5 O2 [cytosol] + Menaquinol 7 [cytosol] → H2O [cytosol] + 4 H+ [extracellular space] + Menaquinone 7 [cytosol]
   Genes: NP_463546.1 and NP_463547.1 and NP_463548.1 and NP_463549.1

Genes: NP_466239.1, NP_466240.1, NP_463546.1, NP_463547.1, NP_463548.1, NP_463549.1, NP_464461.1, NP_465912.1, NP_466161.1